2-deoxy-D-ribose 1-phosphate degradation in Aquipluma nitroreducens

Class: Carbohydrate degradation. Proteins placed by automatic annotation (unreviewed entries).

Sub-pathway: D-glyceraldehyde 3-phosphate and acetaldehyde from 2-deoxy-alpha-D-ribose 1-phosphate
Step 2 of 2: deoxyribose-phosphate aldolase (EC 4.1.2.4). Genes: deoC (AQPE_4731, A0A5K7SGI0)
  2-deoxy-D-ribose 5-phosphate = D-glyceraldehyde 3-phosphate + acetaldehyde [RHEA:12821]
